# Glycolysis / Gluconeogenesis - Paenibacillus peoriae
KEGG pathway ppeo00010
Organism: Paenibacillus peoriae (Prokaryotes > Bacteria > Bacilli > Paenibacillus)
The steps and any description are KEGG's general ones. This genome's genes are matched to them by orthology.
Class: Metabolism > Carbohydrate metabolism

Glycolysis (Embden-Meyerhof pathway), glucose => pyruvate (module M00001, complete in this genome)
1) alpha-D-Glucose => alpha-D-Glucose 6-phosphate. ATP + alpha-D-Glucose <=> ADP + alpha-D-Glucose 6-phosphate (R01786, EC 2.7.1.2). Catalysed by glucokinase: ABE82_01785, ABE82_00910.
2) alpha-D-Glucose 6-phosphate <=> D-Fructose 6-phosphate (R13199, EC 5.3.1.9). Catalysed by glucose-6-phosphate isomerase: ABE82_06695.
3) D-Fructose 6-phosphate => D-Fructose 1,6-bisphosphate. ATP + D-Fructose 6-phosphate <=> ADP + D-Fructose 1,6-bisphosphate (R00756, EC 2.7.1.11). Catalysed by 6-phosphofructokinase 1: ABE82_09045.
4) D-Fructose 1,6-bisphosphate <=> Glycerone phosphate + D-Glyceraldehyde 3-phosphate (R01068, EC 4.1.2.13). Catalysed by fructose-bisphosphate aldolase, class II: ABE82_00705.
5) Glycerone phosphate <=> D-Glyceraldehyde 3-phosphate. D-Glyceraldehyde 3-phosphate <=> Glycerone phosphate (R01015, EC 5.3.1.1). Catalysed by triosephosphate isomerase (TIM): tpiA (ABE82_00970).
6) D-Glyceraldehyde 3-phosphate <=> 3-Phospho-D-glyceroyl phosphate. D-Glyceraldehyde 3-phosphate + Orthophosphate + NAD+ <=> 3-Phospho-D-glyceroyl phosphate + NADH + H+ (R01061, EC 1.2.1.12). Catalysed by glyceraldehyde 3-phosphate dehydrogenase (phosphorylating): ABE82_00960.
7) 3-Phospho-D-glyceroyl phosphate <=> 3-Phospho-D-glycerate. ATP + 3-Phospho-D-glycerate <=> ADP + 3-Phospho-D-glyceroyl phosphate (R01512, EC 2.7.2.3). Catalysed by phosphoglycerate kinase: pgk (ABE82_00965).
8) 3-Phospho-D-glycerate <=> 2-Phospho-D-glycerate. 2-Phospho-D-glycerate <=> 3-Phospho-D-glycerate (R01518, EC 5.4.2.11, 5.4.2.12). Catalysed by 2,3-bisphosphoglycerate-dependent phosphoglycerate mutase: ABE82_00575, ABE82_11850, gpmA (ABE82_24475); 2,3-bisphosphoglycerate-independent phosphoglycerate mutase: ABE82_00975.
9) 2-Phospho-D-glycerate <=> Phosphoenolpyruvate. 2-Phospho-D-glycerate <=> Phosphoenolpyruvate + H2O (R00658, EC 4.2.1.11). Catalysed by enolase 1/2/3: eno (ABE82_00980).
10) Phosphoenolpyruvate => Pyruvate. ATP + Pyruvate <=> ADP + Phosphoenolpyruvate (R00200, EC 2.7.1.40). Catalysed by pyruvate kinase: ABE82_01485, ABE82_08390.

Pyruvate oxidation, pyruvate => acetyl-CoA (module M00307, complete in this genome)
1) Pyruvate + Thiamin diphosphate => 2-(alpha-Hydroxyethyl)thiamine diphosphate. Pyruvate + Thiamin diphosphate <=> 2-(alpha-Hydroxyethyl)thiamine diphosphate + CO2 (R00014, EC 1.2.4.1). Catalysed by pyruvate dehydrogenase E1 component subunit alpha: ABE82_14010; pyruvate dehydrogenase E1 component subunit beta: ABE82_14005.
2) 2-(alpha-Hydroxyethyl)thiamine diphosphate + Enzyme N6-(lipoyl)lysine <=> [Dihydrolipoyllysine-residue acetyltransferase] S-acetyldihydrolipoyllysine + Thiamin diphosphate (R03270, EC 1.2.4.1). Catalysed by pyruvate dehydrogenase E1 component subunit alpha: ABE82_14010; pyruvate dehydrogenase E1 component subunit beta: ABE82_14005.
3) [Dihydrolipoyllysine-residue acetyltransferase] S-acetyldihydrolipoyllysine <=> Acetyl-CoA + Enzyme N6-(dihydrolipoyl)lysine. Acetyl-CoA + Enzyme N6-(dihydrolipoyl)lysine <=> CoA + [Dihydrolipoyllysine-residue acetyltransferase] S-acetyldihydrolipoyllysine (R02569, EC 2.3.1.12). Catalysed by pyruvate dehydrogenase E2 component (dihydrolipoyllysine-residue acetyltransferase): ABE82_14000.
- Alternative to steps 1-3: Pyruvate => Acetyl-CoA. Pyruvate + CoA + NAD+ <=> Acetyl-CoA + CO2 + NADH + H+ (R00209, EC 1.2.1.104). Catalysed by pyruvate dehydrogenase E1 component subunit alpha: ABE82_14010; pyruvate dehydrogenase E1 component subunit beta: ABE82_14005; dihydrolipoyl dehydrogenase: ABE82_13995, ABE82_08560, ABE82_15400; pyruvate dehydrogenase E2 component (dihydrolipoyllysine-residue acetyltransferase): ABE82_14000. Alternatively: 2 Reduced ferredoxin + Acetyl-CoA + CO2 + 2 H+ <=> 2 Oxidized ferredoxin + Pyruvate + CoA (R01196, EC 1.2.7.1). Catalysed by pyruvate ferredoxin oxidoreductase alpha subunit: ABE82_15275; pyruvate ferredoxin oxidoreductase gamma subunit: ABE82_15280.
4) Enzyme N6-(dihydrolipoyl)lysine <=> Enzyme N6-(lipoyl)lysine. Enzyme N6-(dihydrolipoyl)lysine + NAD+ <=> Enzyme N6-(lipoyl)lysine + NADH + H+ (R07618, EC 1.8.1.4). Catalysed by dihydrolipoyl dehydrogenase: ABE82_13995, ABE82_08560, ABE82_15400.

Further reactions
- D-Fructose 1,6-bisphosphate => D-Fructose 6-phosphate. D-Fructose 1,6-bisphosphate + H2O <=> D-Fructose 6-phosphate + Orthophosphate (R00762, EC 3.1.3.11). Catalysed by fructose-1,6-bisphosphatase II: glpX (ABE82_11550).
- alpha-D-Glucose <=> beta-D-Glucose (R01602, EC 5.1.3.3). Catalysed by aldose 1-epimerase: ABE82_13500, ABE82_20675.
- beta-D-Glucose => beta-D-Glucose 6-phosphate. ATP + beta-D-Glucose <=> ADP + beta-D-Glucose 6-phosphate (R01600, EC 2.7.1.2). Catalysed by glucokinase: ABE82_01785, ABE82_00910.
- alpha-D-Glucose 6-phosphate <=> beta-D-Glucose 6-phosphate (R02739, EC 5.3.1.9). Catalysed by glucose-6-phosphate isomerase: ABE82_06695.
- alpha-D-Glucose 6-phosphate <=> beta-D-Fructose 6-phosphate (R02740, EC 5.3.1.9). Catalysed by glucose-6-phosphate isomerase: ABE82_06695.
- Pyruvate <=> Phosphoenolpyruvate. ATP + Pyruvate + Orthophosphate <=> AMP + Phosphoenolpyruvate + Diphosphate (R00206, EC 2.7.9.1). Catalysed by pyruvate, orthophosphate dikinase: ABE82_01410.
- Acetate => Acetyl-CoA. ATP + Acetate + CoA <=> AMP + Diphosphate + Acetyl-CoA (R00235, EC 6.2.1.1). Catalysed by acetyl-CoA synthetase: ABE82_12120, ABE82_16020.
- Acetaldehyde <=> Acetate. Acetaldehyde + NAD+ + H2O <=> Acetate + NADH + H+ (R00710, EC 1.2.1.3). Catalysed by aldehyde dehydrogenase (NAD+): ABE82_00400.
- (S)-Lactate <=> Pyruvate. (S)-Lactate + NAD+ <=> Pyruvate + NADH + H+ (R00703, EC 1.1.1.27). Catalysed by L-lactate dehydrogenase: ldh (ABE82_02315), ABE82_13575.
- Ethanol <=> Acetaldehyde. Ethanol + NADP+ <=> Acetaldehyde + NADPH + H+ (R00746, EC 1.1.1.2). Catalysed by alcohol dehydrogenase (NADP+): ABE82_04315.
- Ethanol <=> Acetaldehyde. Ethanol + NAD+ <=> Acetaldehyde + NADH + H+ (R00754, EC 1.1.1.1). Catalysed by S-(hydroxymethyl)glutathione dehydrogenase / alcohol dehydrogenase: ABE82_25215; acetaldehyde dehydrogenase / alcohol dehydrogenase: ABE82_15655; alcohol dehydrogenase, propanol-preferring: adhP (ABE82_01445).
- D-Glucose 1-phosphate <=> alpha-D-Glucose 6-phosphate (R00959, EC 5.4.2.2). Catalysed by phosphoglucomutase: ABE82_23335.
- D-Glucose => alpha-D-Glucose 6-phosphate. Protein N(pi)-phospho-L-histidine + D-Glucose <=> Protein histidine + alpha-D-Glucose 6-phosphate (R02738, EC 2.7.1.199). Catalysed by sugar PTS system EIIA component: ABE82_00565; glucose PTS system EIICBA or EIICB component: ABE82_16060, ABE82_18855.
- Salicin => Salicin 6-phosphate. Protein N(pi)-phospho-L-histidine + Salicin <=> Protein histidine + Salicin 6-phosphate (R04394, EC 2.7.1.-). Catalysed by sugar PTS system EIIA component: ABE82_00565.
- Salicin 6-phosphate => beta-D-Glucose 6-phosphate. Salicin 6-phosphate + H2O <=> Salicyl alcohol + beta-D-Glucose 6-phosphate (R05134, EC 3.2.1.86). Catalysed by 6-phospho-beta-glucosidase: ABE82_19720; 6-phospho-beta-glucosidase: ABE82_20095, ABE82_12230, ABE82_11455, ABE82_11475, ABE82_08665, ABE82_24830, ABE82_21375, ABE82_17960, ABE82_11775, ABE82_12620, ABE82_14220, ABE82_12830, ABE82_20820, ABE82_16270, ABE82_19610.
- Arbutin => Arbutin 6-phosphate. Protein N(pi)-phospho-L-histidine + Arbutin <=> Protein histidine + Arbutin 6-phosphate (R05132, EC 2.7.1.-). Catalysed by sugar PTS system EIIA component: ABE82_00565.
- Arbutin 6-phosphate => beta-D-Glucose 6-phosphate. Arbutin 6-phosphate + H2O <=> Hydroquinone + beta-D-Glucose 6-phosphate (R05133, EC 3.2.1.86). Catalysed by 6-phospho-beta-glucosidase: ABE82_19720; 6-phospho-beta-glucosidase: ABE82_20095, ABE82_12230, ABE82_11455, ABE82_11475, ABE82_08665, ABE82_24830, ABE82_21375, ABE82_17960, ABE82_11775, ABE82_12620, ABE82_14220, ABE82_12830, ABE82_20820, ABE82_16270, ABE82_19610.

Modules complete in this genome
- Glycolysis, core module involving three-carbon compounds (M00002)
- Glycolysis (Embden-Meyerhof pathway), glucose => pyruvate (M00001)
- Pyruvate oxidation, pyruvate => acetyl-CoA (M00307)
